Organism: Acinetobacter qingfengensis. Proteins placed by automatic annotation (unreviewed entries).

Member: UDP-N-acetylglucosamine diphosphorylase (EC 2.7.7.23); glucosamine-1-phosphate N-acetyltransferase (EC 2.3.1.157). Genes: glmU (BJI46_03380, A0A1E7R551)
  N-acetyl-alpha-D-glucosamine 1-phosphate + UTP + H(+) = UDP-N-acetyl-alpha-D-glucosamine + diphosphate [RHEA:13509]
  alpha-D-glucosamine 1-phosphate + acetyl-CoA = N-acetyl-alpha-D-glucosamine 1-phosphate + CoA + H(+) [RHEA:13725]
Member: UDP-3-O-(3-hydroxymyristoyl)glucosamine N-acyltransferase (EC 2.3.1.191). Genes: lpxD (BJI46_08995, A0A1E7REF2)
  a UDP-3-O-[(3R)-3-hydroxyacyl]-alpha-D-glucosamine + a (3R)-hydroxyacyl-[ACP] = a UDP-2-N,3-O-bis[(3R)-3-hydroxyacyl]-alpha-D-glucosamine + holo-[ACP] + H(+) [RHEA:53836]
Member: lipid-A-disaccharide synthase (EC 2.4.1.182). Genes: lpxB (BJI46_05375, A0A1E7QZ52)
  a lipid X + a UDP-2-N,3-O-bis[(3R)-3-hydroxyacyl]-alpha-D-glucosamine = a lipid A disaccharide + UDP + H(+) [RHEA:67828]

Pathway: LPS lipid A biosynthesis (bacterial outer membrane biogenesis) in Acinetobacter qingfengensis.
